A KEGG organism pathway
Organism: Secundilactobacillus malefermentans (Prokaryotes > Bacteria > Bacilli > Secundilactobacillus)
Genes are placed on KEGG's reference pathway by orthology. The organism may not use every step.
Only part of this genome's gene assignments is listed here.

[Reactions]
* L-Glutamate + L-Cysteine => gamma-L-Glutamyl-L-cysteine. ATP + L-Glutamate + L-Cysteine <=> ADP + Orthophosphate + gamma-L-Glutamyl-L-cysteine (R00894, EC 6.3.2.2). Catalysed by glutamate---cysteine ligase: FGL90_01505.

Name of this pathway: Histidine metabolism - Secundilactobacillus malefermentans
KEGG pathway lmae00340
Class: Metabolism > Amino acid metabolism
